L-arginine biosynthesis in Onychostoma macrolepis

Class: Amino-acid biosynthesis. Proteins placed by automatic annotation (unreviewed entries).

Sub-pathway: L-arginine from L-ornithine and carbamoyl phosphate
Step 2 of 3: argininosuccinate synthase (EC 6.3.4.5). Genes: G5714_006513 (A0A7J6D431)
  L-citrulline + L-aspartate + ATP = 2-(N(omega)-L-arginino)succinate + AMP + diphosphate + H(+) [RHEA:10932]
